Pathway: Cyanoamino acid metabolism - Sporosarcina sp. P33
KEGG pathway spor00460
Organism: Sporosarcina sp. P33 (Prokaryotes > Bacteria > Bacilli > Sporosarcina)
Derived from the reference map by orthology, which does not show that the pathway is active here.
Class: Metabolism > Metabolism of other amino acids

Reactions
* L-Asparagine => L-Aspartate. L-Asparagine + H2O <=> L-Aspartate + Ammonia (R00485, EC 3.5.1.1). Catalysed by L-asparaginase: SporoP33_11955.
* Glycine <=> L-Serine. 5,10-Methylenetetrahydrofolate + Glycine + H2O <=> Tetrahydrofolate + L-Serine (R00945, EC 2.1.2.1). Catalysed by glycine hydroxymethyltransferase: SporoP33_11505.
